Organism: Trochodendron aralioides
Source: MapMan bin assignment (PLAZA 5.0)

Genes assigned to this bin (3):
- TAR376G0573
- TAR628G1133
- TAR636G0355

MapMan bin: Protein modification > phosphorylation > TKL protein kinase superfamily > URK kinase families > protein kinase (URK-1)
Identifier: 18.4.1.29.1
Parent bin: Protein modification > phosphorylation > TKL protein kinase superfamily > URK kinase families
